Adenosylcobalamin biosynthesis in Nocardioides euryhalodurans

Class: Cofactor biosynthesis. Proteins placed by automatic annotation (unreviewed entries).

Sub-pathway: adenosylcobalamin from cob(II)yrinate a,c-diamide
Step 2 of 7: corrinoid adenosyltransferase (EC 2.5.1.17). Genes: EXE57_05115 (A0A4P7GJ05)
  2 cob(II)yrinate a,c diamide + reduced [electron-transfer flavoprotein] + 2 ATP = 2 adenosylcob(III)yrinate a,c-diamide + 2 triphosphate + oxidized [electron-transfer flavoprotein] + 3 H(+) [RHEA:11528]
  2 cob(II)alamin + reduced [electron-transfer flavoprotein] + 2 ATP = 2 adenosylcob(III)alamin + 2 triphosphate + oxidized [electron-transfer flavoprotein] + 3 H(+) [RHEA:28671]
Step 7 of 7: adenosylcobinamide-GDP ribazoletransferase (EC 2.7.8.26). Genes: cobS (EXE57_18085, A0A4P7GP18)
  alpha-ribazole + adenosylcob(III)inamide-GDP = adenosylcob(III)alamin + GMP + H(+) [RHEA:16049]
  alpha-ribazole 5'-phosphate + adenosylcob(III)inamide-GDP = adenosylcob(III)alamin 5'-phosphate + GMP + H(+) [RHEA:23560]

Not placed at a step:
Other members. Genes: cobQ (EXE57_18030, A0A4P7GP10), cobD (EXE57_18065, A0A4P7GPE7)
